Arginine biosynthesis - Williamsoniiplasma luminosum
KEGG pathway elj00220
Organism: Williamsoniiplasma luminosum (Prokaryotes > Bacteria > Mycoplasmatota > Williamsoniiplasma)
Projected from a reference pathway through KEGG orthologs, so not all of it need apply to this organism.
Class: Metabolism > Amino acid metabolism

Reactions:
  Carbamoyl phosphate => L-Citrulline. Carbamoyl phosphate + L-Ornithine <=> Orthophosphate + L-Citrulline (R01398, EC 2.1.3.3). Catalysed by ornithine carbamoyltransferase: arcB (ELUMI_v1c02260).
  Ammonia <=> Carbamoyl phosphate. ATP + Ammonia + HCO3- <=> ADP + Carbamoyl phosphate + H2O (R00150, EC 2.7.2.2). Catalysed by carbamate kinase: arcC (ELUMI_v1c02280).
  L-Arginine <=> L-Citrulline. L-Arginine + H2O <=> L-Citrulline + Ammonia (R00552, EC 3.5.3.6). Catalysed by arginine deiminase: arcA (ELUMI_v1c02250).
